# TT10
Organism: Arabidopsis thaliana
Protein name: Laccase-15

Receptors in cell-cell communication lists:
- IREG1 (Solute carrier family 40 member 1): listed by PlantPhoneDB; from orthologs
- IREG2 (Solute carrier family 40 member 2): listed by PlantPhoneDB; from orthologs